L-phenylalanine biosynthesis in Micromonospora echinofusca

Class: Amino-acid biosynthesis. Proteins placed by automatic annotation (unreviewed entries).

Sub-pathway: phenylpyruvate from prephenate
Step 1 of 1: prephenate dehydratase (EC 4.2.1.51). Genes: pheA (GA0070610_5767, A0A1C5GHX3)
  prephenate + H(+) = 3-phenylpyruvate + CO2 + H2O [RHEA:21648]
